Glycolysis in Desulfatibacillum alkenivorans DSM 16219

Class: Carbohydrate degradation. Proteins placed by automatic annotation (unreviewed entries).

Sub-pathway: D-glyceraldehyde 3-phosphate and glycerone phosphate from D-glucose
Step 2 of 4: glucose-6-phosphate isomerase (EC 5.3.1.9). Genes: pgi (SAMN02745216_01219, A0A1M6HGG5)
  alpha-D-glucose 6-phosphate = beta-D-fructose 6-phosphate [RHEA:11816]
Step 3 of 4: diphosphate--fructose-6-phosphate 1-phosphotransferase (EC 2.7.1.90). Genes: SAMN02745216_00156 (A0A1M6C5G9)
  beta-D-fructose 6-phosphate + diphosphate = beta-D-fructose 1,6-bisphosphate + phosphate + H(+) [RHEA:13613]
Step 3 of 4: 6-phosphofructokinase (EC 2.7.1.11). Genes: pfkA (SAMN02745216_01220, A0A1M6HGL9)
  beta-D-fructose 6-phosphate + ATP = beta-D-fructose 1,6-bisphosphate + ADP + H(+) [RHEA:16109]
Step 3 of 4: 6-phosphofructokinase (EC 2.7.1.11); diphosphate--fructose-6-phosphate 1-phosphotransferase (EC 2.7.1.90). Genes: pfkA (SAMN02745216_05044, A0A1M6ZUV7)
  beta-D-fructose 6-phosphate + ATP = beta-D-fructose 1,6-bisphosphate + ADP + H(+) [RHEA:16109]
  beta-D-fructose 6-phosphate + diphosphate = beta-D-fructose 1,6-bisphosphate + phosphate + H(+) [RHEA:13613]

Sub-pathway: D-glyceraldehyde 3-phosphate from glycerone phosphate
Step 1 of 1: triose-phosphate isomerase (EC 5.3.1.1). Genes: tpiA (SAMN02745216_02147, A0A1M6LPK0)
  D-glyceraldehyde 3-phosphate = dihydroxyacetone phosphate [RHEA:18585]

Sub-pathway: pyruvate from D-glyceraldehyde 3-phosphate
Step 2 of 5: phosphoglycerate kinase (EC 2.7.2.3). Genes: pgk (SAMN02745216_02765, A0A1M6P9P1)
  (2R)-3-phosphoglycerate + ATP = (2R)-3-phospho-glyceroyl phosphate + ADP [RHEA:14801]
Step 3 of 5: phosphoglycerate mutase (2,3-diphosphoglycerate-dependent) (EC 5.4.2.11); phosphoglycerate mutase (2,3-diphosphoglycerate-independent) (EC 5.4.2.12). Genes: gpmI (SAMN02745216_00355, A0A1M6CXK3)
  (2R)-2-phosphoglycerate = (2R)-3-phosphoglycerate [RHEA:15901]
Step 4 of 5: phosphopyruvate hydratase (EC 4.2.1.11). Genes: eno (SAMN02745216_01136, A0A1M6GXF4)
  (2R)-2-phosphoglycerate = phosphoenolpyruvate + H2O [RHEA:10164]
Step 5 of 5: pyruvate kinase (EC 2.7.1.40). Genes: SAMN02745216_00869 (A0A1M6FN77)
  pyruvate + ATP = phosphoenolpyruvate + ADP + H(+) [RHEA:18157]
